Organism: Sphingomonas melonis TY. Proteins placed by automatic annotation (unreviewed entries).

Member: UDP-glucose 4-epimerase (EC 5.1.3.2). Genes: AVM11_12050 (A0A175XYQ4), AVM11_10965 (A0A175XZL1)
  UDP-alpha-D-glucose = UDP-alpha-D-galactose [RHEA:22168]

Pathway: galactose metabolism (carbohydrate metabolism) in Sphingomonas melonis TY.
